16S rRNA modification in Ktedonobacterales bacterium

Genome GCA_030167145.1 (Chloroflexota); 9 of 16 orthologous groups present.

- RsmA, 16S rRNA A1518 and A1519 N6-dimethyltransferase RsmA/KsgA/DIM1 (COG0030; EC 2.1.1.182): OJF49_002625 (WIG59877.1, 315 aa)
- RsmD, 16S rRNA G966 N2-methylase RsmD (COG0742; EC 2.1.1.171): OJF49_001748 (WIG59001.1, 204 aa)
- RsmE, 16S rRNA U1498 N3-methylase RsmE (COG1385; EC 2.1.1.193): OJF49_000354 (WIG57609.1, 254 aa)
- RsmG, 16S rRNA G527 N7-methylase RsmG (COG0357; EC 2.1.1.170): OJF49_004678 (WIG61929.1, 248 aa)
- RmsH, 16S rRNA C1402 N4-methylase RsmH (COG0275; EC 2.1.1.199): OJF49_002599 (WIG59852.1, 350 aa)
- RsmI, 16S rRNA C1402 (ribose-2'-O) methylase RsmI (COG0313; EC 2.1.1.198): OJF49_004596 (WIG61847.1, 290 aa)
- RimM, 16S rRNA maturation factor RimM (COG0806): OJF49_002645 (WIG59897.1, 177 aa)
- RsuA, 16S rRNA U516 or 23S rRNA U2605 pseudouridylate synthase RsuA (COG1187; EC 5.4.99.19): OJF49_004152 (WIG61404.1, 270 aa)
- YbeY, 16S rRNA maturation RNase YbeY (COG0319): OJF49_001981 (WIG59234.1, 243 aa)
Not found in this genome: RsmB (COG0144), RsmC (COG2813), IMP4 (COG2136), Nop10 (COG2260), Tsr3 (COG2042), GAR1 (COG3277), RlmE (COG0293)
